Organism: Arabidopsis lyrata
Source: PlantRegMap
Method: promoter motif matches that lie in conserved elements or pass the FunTFBS conservation filter

Targets with a functional binding site (FunTFBS) (2):
480519, 894329

Targets with a motif in a conserved element (33):
352465, 889298, 934131, 312968, 492951, 482666, 473223, 483355, 488831, 919193, 476384, 943335, 472187, 474126, 904212, 900381, 906503, 322350, 311401, 474991, 902931, 924060, 322901, 491000, 481988,
485823, 478478, 950348, 946319, 345659, 927453, 912113, 936454

Regulon: 926904 targets
